Phosphatidylethanolamine biosynthesis in Effusibacillus lacus

Class: Phospholipid metabolism. Proteins placed by automatic annotation (unreviewed entries).

Sub-pathway: phosphatidylethanolamine from CDP-diacylglycerol
Step 2 of 2: phosphatidylserine decarboxylase (EC 4.1.1.65). Genes: psd (EFBL_0292, A0A292YJM0)
  a 1,2-diacyl-sn-glycero-3-phospho-L-serine + H(+) = a 1,2-diacyl-sn-glycero-3-phosphoethanolamine + CO2 [RHEA:20828]
